A KEGG organism pathway
Organism: Ruegeria sp. THAF33 (Prokaryotes > Bacteria > Alphaproteobacteria > Ruegeria)
Derived from the reference map by orthology, which does not show that the pathway is active here.

[Genes]
  ddlB (FIU92_11355): D-alanine--D-alanine ligase B [K01921; EC 6.3.2.4]
  alr (FIU92_08635): Alanine racemase, biosynthetic [K01775; EC 5.1.1.1]
  murF (FIU92_11425): UDP-N-acetylmuramoyl-tripeptide--D-alanyl-D-alanine ligase [K01929; EC 6.3.2.10]
  mraY (FIU92_11420): Phospho-N-acetylmuramoyl-pentapeptide-transferase [K01000; EC 2.7.8.13]
  murG (FIU92_11385): UDP-N-acetylglucosamine--N-acetylmuramyl-(pentapeptide) pyrophosphoryl-undecaprenol N-acetylglucosamine transferase [K02563; EC 2.4.1.227]

This pathway is Vancomycin resistance - Ruegeria sp. THAF33.
KEGG pathway rut01502
Class: Human Diseases > Drug resistance: antimicrobial
